Organism: Marinobacter santoriniensis NKSG1. Proteins placed by automatic annotation (unreviewed entries).

Sub-pathway: 2-oxobutanoate from L-threonine
Step 1 of 1: threonine ammonia-lyase (EC 4.3.1.19). Genes: ilvA (MSNKSG1_12147, M7CNF0)
  L-threonine = 2-oxobutanoate + NH4(+) [RHEA:22108]

Sub-pathway: L-isoleucine from 2-oxobutanoate
Step 1 of 4: acetolactate synthase (EC 2.2.1.6). Genes: ilvH (MSNKSG1_18555, M7CJU7), MSNKSG1_18550 (M7CPG6), MSNKSG1_02243 (M7D9M2)
  2 pyruvate + H(+) = (2S)-2-acetolactate + CO2 [RHEA:25249]
Step 2 of 4: ketol-acid reductoisomerase (NADP(+)) (EC 1.1.1.86); ketol-acid reductoisomerase [NAD(P)(+)] (EC 1.1.1.383). Genes: ilvC (MSNKSG1_18560, M7D8H5)
  (2R)-2,3-dihydroxy-3-methylbutanoate + NADP(+) = (2S)-2-acetolactate + NADPH + H(+) [RHEA:22068]
  (2R,3R)-2,3-dihydroxy-3-methylpentanoate + NADP(+) = (S)-2-ethyl-2-hydroxy-3-oxobutanoate + NADPH + H(+) [RHEA:13493]
Step 3 of 4: dihydroxy-acid dehydratase (EC 4.2.1.9). Genes: ilvD (MSNKSG1_00396, M7CYV7), ilvD (MSNKSG1_12892, M7DBE0)
  (2R,3R)-2,3-dihydroxy-3-methylpentanoate = (S)-3-methyl-2-oxopentanoate + H2O [RHEA:27694]
  (2R)-2,3-dihydroxy-3-methylbutanoate = 3-methyl-2-oxobutanoate + H2O [RHEA:24809]
Step 4 of 4: branched-chain-amino-acid transaminase (EC 2.6.1.42). Genes: ilvE (MSNKSG1_18080, M7CZT0)
  L-leucine + 2-oxoglutarate = 4-methyl-2-oxopentanoate + L-glutamate [RHEA:18321]
  L-valine + 2-oxoglutarate = 3-methyl-2-oxobutanoate + L-glutamate [RHEA:24813]
  L-isoleucine + 2-oxoglutarate = (S)-3-methyl-2-oxopentanoate + L-glutamate [RHEA:24801]

Pathway: L-isoleucine biosynthesis (amino-acid biosynthesis) in Marinobacter santoriniensis NKSG1.
